Organism: Solanum lycopersicum
Source: MapMan bin assignment (MapMan store resource 539)

Genes assigned to this bin (6):
ACI19 LOC101253979 LOC101266343 LOC109119707 Solyc02g089850 Solyc04g079910

MapMan bin: Solute transport > channels > MCU calcium uniporter complex > channel component MCU
Identifier: 24.3.15.1
Parent bin: Solute transport > channels > MCU calcium uniporter complex
